# Coenzyme metabolism > chlorophyll metabolism > chlorophyll catabolism > chlorophyll b reductase complex > component NOL

Organism: Acer truncatum
Source: MapMan bin assignment (PLAZA 5.0)

Genes assigned to this bin (1):
- Atru.chr12.1171

Identifier: 7.13.2.4.2
Parent bin: Coenzyme metabolism > chlorophyll metabolism > chlorophyll catabolism > chlorophyll b reductase complex
